A KEGG organism pathway
Organism: Rhinolophus hipposideros (lesser horseshoe bat) (Eukaryotes > Animals > Mammals > Chiroptera)
Genes are placed on KEGG's reference pathway by orthology. The organism may not use every step.
Only part of this genome's gene assignments is listed here.

[Interactions and regulation (reference wiring, genes placed by orthology)]
- CSF1 activates CSF1R.
- CSF1R indirectly activates GRB2 and PIK3R1 group (PIK3R1, PIK3R2, PIK3CA, PIK3CD, PIK3CB, LOC308500685).
- GRB2 indirectly activates MAPK1/MAPK3.
- PIK3R1 group indirectly activates AKT2/AKT3/AKT1.
- IFNG activates IFNGR1/IFNGR2.
- IFNGR1/IFNGR2 indirectly activates STAT1.
- STAT1 indirectly inhibits TRAF2.
- TRAF2 activates TAB1/TAB2.
- TRAF2 binds FYN and GAB2.
- TRAF2 indirectly activates MAP3K14.
- FYN indirectly activates PIK3R1 group.
- MAP3K14 activates CHUK by phosphorylation.
- CHUK activates NFKB2 by phosphorylation.
- NFKB2 induces expression of NFATC1 and IFNB1.
- GAB2 binds PLCG2.
- IL1B activates IL1R1.
- IL1R1 indirectly activates TRAF2.
- TNF activates TNFRSF1A.
- TNFRSF1A activates TRAF2.
- TNFRSF11B inhibits TNFSF11.
- TNFSF11 activates TNFRSF11A.
- TNFRSF11A activates TRAF2.
- TNFRSF11A indirectly activates FCGR1A/LOC308487471 by phosphorylation.
- IKBKB phosphorylates NFKBIA.
- NFKBIA dissociates from NFKB1/RELA.
- NFKB1/RELA induces expression of NFATC1 and IFNB1.
- FCGR1A/LOC308487471 binds SYK.
- TREM2 group (TREM2, SIRPB1, LOC308491088, LOC308491090, LOC308491177) binds SYK.
- Hydrogen peroxide indirectly activates MAPK13/MAPK14/MAPK12 and MAPK9/MAPK10/MAPK8.
- MAPK13/MAPK14/MAPK12 activates FOS group (FOS, FOSB, JUND, JUNB) by phosphorylation.
- FOS group induces expression of NFATC1, IFNB1, CTSK, ACP5 and ITGB3.
- MAPK9/MAPK10/MAPK8 activates FOS group by phosphorylation.
- MAP2K7 activates MAPK9/MAPK10/MAPK8 by phosphorylation.
- PPP3CA group (PPP3CA, PPP3CB, PPP3CC, PPP3R2, PPP3R1) activates NFATC1 by dephosphorylation.
- NFATC1 induces expression of CTSK, ACP5 and ITGB3.
- IFNB1 activates IFNAR2.
- IFNAR2 binds JAK1/TYK2.
- JAK1/TYK2 activates STAT1 by phosphorylation.
- SOCS1/SOCS3 binds JAK1/TYK2.
- CAMK4 activates CREB1 by phosphorylation.
- CREB1 induces expression of CTSK, ACP5, ITGB3 and FOS.
- PPARG induces expression of FOS.

[Genes]
- PIK3CA (308489018): phosphatidylinositol-4,5-bisphosphate 3-kinase catalytic subunit alpha/beta/delta [K00922; EC 2.7.1.153]
- PIK3CD (308501275): phosphatidylinositol-4,5-bisphosphate 3-kinase catalytic subunit alpha/beta/delta [K00922; EC 2.7.1.153]
- PIK3CB (308507213): phosphatidylinositol-4,5-bisphosphate 3-kinase catalytic subunit alpha/beta/delta [K00922; EC 2.7.1.153]
- CTSK (308487498): cathepsin K [K01371; EC 3.4.22.38]
- NFKB1 (308496654): nuclear factor NF-kappa-B p105 subunit [K02580]
- PIK3R1 (308499960): phosphoinositide-3-kinase regulatory subunit alpha/beta/delta [K02649]
- LOC308500685 (308500685): phosphoinositide-3-kinase regulatory subunit alpha/beta/delta [K02649]
- PIK3R2 (308509166): phosphoinositide-3-kinase regulatory subunit alpha/beta/delta [K02649]
- TNF (308492144): tumor necrosis factor superfamily, member 2 [K03156]
- TNFRSF1A (308502222): tumor necrosis factor receptor superfamily member 1A [K03158]
- TRAF2 (308504960): TNF receptor-associated factor 2 [K03173; EC 2.3.2.27]
- PPP3CA (308496719): serine/threonine-protein phosphatase 2B catalytic subunit [K04348; EC 3.1.3.16]
- PPP3CB (308508435): serine/threonine-protein phosphatase 2B catalytic subunit [K04348; EC 3.1.3.16]
- PPP3CC (308508711): serine/threonine-protein phosphatase 2B catalytic subunit [K04348; EC 3.1.3.16]
- GRB2 (308489056): growth factor receptor-bound protein 2 [K04364]
- MAPK1 (308492400): mitogen-activated protein kinase 1/3 [K04371; EC 2.7.11.24]
- MAPK3 (308493891): mitogen-activated protein kinase 1/3 [K04371; EC 2.7.11.24]
- FOS (308497349): proto-oncogene protein c-fos [K04379]
- IL1R1 (308505611): interleukin 1 receptor type I [K04386]
- TAB1 (308501591): TAK1-binding protein 1 [K04403]
- TAB2 (308496290): TAK1-binding protein 2 [K04404]
- MAP2K7 (308508808): mitogen-activated protein kinase kinase 7 [K04431; EC 2.7.12.2]
- MAPK9 (308491899): mitogen-activated protein kinase 8/9/10 (c-Jun N-terminal kinase) [K04440; EC 2.7.11.24]
- MAPK10 (308493796): mitogen-activated protein kinase 8/9/10 (c-Jun N-terminal kinase) [K04440; EC 2.7.11.24]
- MAPK8 (308508380): mitogen-activated protein kinase 8/9/10 (c-Jun N-terminal kinase) [K04440; EC 2.7.11.24]
- MAPK13 (308495952): p38 MAP kinase [K04441; EC 2.7.11.24]
- MAPK14 (308495953): p38 MAP kinase [K04441; EC 2.7.11.24]
- MAPK12 (308501737): p38 MAP kinase [K04441; EC 2.7.11.24]
- NFATC1 (308509949): nuclear factor of activated T-cells, cytoplasmic 1 [K04446]
- JUND (308509171): transcription factor jun-D [K04449]
- AKT2 (308490466): RAC serine/threonine-protein kinase [K04456; EC 2.7.11.1]
- AKT3 (308493304): RAC serine/threonine-protein kinase [K04456; EC 2.7.11.1]
- AKT1 (308497689): RAC serine/threonine-protein kinase [K04456; EC 2.7.11.1]
- MAP3K14 (308488453): mitogen-activated protein kinase kinase kinase 14 [K04466; EC 2.7.11.25]
- CHUK (308507894): inhibitor of nuclear factor kappa-B kinase subunit alpha [K04467; EC 2.7.11.10]
- NFKB2 (308508303): nuclear factor of kappa light polypeptide gene enhancer in B-cells 2 [K04469]
- IL1B (308506043): interleukin 1 beta [K04519]
- IFNG (308502196): interferon gamma [K04687]
- SOCS1 (308493626): suppressor of cytokine signaling 1 [K04694]
- SOCS3 (308488237): suppressor of cytokine signaling 3 [K04696]
- NFKBIA (308497343): NF-kappa-B inhibitor alpha [K04734]
- RELA (308504232): transcription factor p65 [K04735]
- ITPR1 (308507051): inositol 1,4,5-triphosphate receptor type 1 [K04958]
- ITPR2 (308502751): inositol 1,4,5-triphosphate receptor type 2 [K04959]
- CSF1R (308491481): macrophage colony-stimulating factor 1 receptor [K05090; EC 2.7.10.1]
- IFNAR2 (308489300): interferon receptor 2 [K05131]
- IFNGR1 (308495860): interferon gamma receptor 1 [K05132]
- IFNGR2 (308504966): interferon gamma receptor 2 [K05133]
- TNFRSF11A (308509828): tumor necrosis factor receptor superfamily member 11A [K05147]
- TNFRSF11B (308507029): tumor necrosis factor receptor superfamily member 11B [K05148]
- IFNB1 (308504986): interferon beta [K05415]
- CSF1 (308487613): macrophage colony-stimulating factor 1 [K05453]
- TNFSF11 (308496712): tumor necrosis factor ligand superfamily member 11 [K05473]
- FYN (308491180): tyrosine-protein kinase Fyn [K05703; EC 2.7.10.2]
- ATP2A3 (308488544): P-type Ca2+ transporter type 2A [K05853; EC 7.2.2.10]
- ATP2A2 (308492155): P-type Ca2+ transporter type 2A [K05853; EC 7.2.2.10]
- ATP2A1 (308493774): P-type Ca2+ transporter type 2A [K05853; EC 7.2.2.10]
- SYK (308504916): spleen tyrosine kinase [K05855; EC 2.7.10.2]
- PLCG2 (308489768): phosphatidylinositol phospholipase C, gamma-2 [K05859; EC 3.1.4.11]
- CAMK4 (308499571): calcium/calmodulin-dependent protein kinase IV [K05869; EC 2.7.11.17]
- CREB1 (308498640): cyclic AMP-responsive element-binding protein 1 [K05870]
- PPP3R2 (308504998): serine/threonine-protein phosphatase 2B regulatory subunit [K06268]
- PPP3R1 (308506317): serine/threonine-protein phosphatase 2B regulatory subunit [K06268]
- LOC308487471 (308487471): low affinity immunoglobulin gamma Fc receptor III [K06463]
- ITGB3 (308488721): integrin beta 3 [K06493]
- FCGR1A (308487440): high affinity immunoglobulin gamma Fc receptor I [K06498]
- SIRPB1 (308491087): signal-regulatory protein alpha/beta1/gamma [K06551]
- LOC308491088 (308491088): signal-regulatory protein alpha/beta1/gamma [K06551]
- LOC308491090 (308491090): signal-regulatory protein alpha/beta1/gamma [K06551]
- LOC308491177 (308491177): signal-regulatory protein alpha/beta1/gamma [K06551]
- IKBKB (308497013): inhibitor of nuclear factor kappa-B kinase subunit beta [K07209; EC 2.7.11.10]
- IKBKG (308495469): inhibitor of nuclear factor kappa-B kinase subunit gamma [K07210]
- CYBA (308489597): cytochrome b-245, alpha polypeptide [K08009]
- NCF2 (308487912): neutrophil cytosolic factor 2 [K08010]
- GAB2 (308504068): GRB2-associated-binding protein 2 [K08091]
- PPARG (308507255): peroxisome proliferator-activated receptor gamma [K08530]
- JUNB (308508933): transcription factor jun-B [K09028]
- FOSB (308489598): protein FosB [K09029]
- MITF (308507761): microphthalmia-associated transcription factor [K09455]
- JAK1 (308500692): Janus kinase 1 [K11217; EC 2.7.10.2]
- TYK2 (308509513): non-receptor tyrosine-protein kinase TYK2 [K11219; EC 2.7.10.2]
- STAT1 (308499117): signal transducer and activator of transcription 1 [K11220]
- TGFB1 (308490146): transforming growth factor beta-1 [K13375]
- TGFB2 (308493298): transforming growth factor beta-2 [K13376]
- TREM2 (308495878): triggering receptor expressed on myeloid cells 2 [K14378]
- ACP5 (308509096): tartrate-resistant acid phosphatase type 5 [K14379; EC 3.1.3.2]

Name of this pathway: Osteoclast differentiation - Rhinolophus hipposideros (lesser horseshoe bat)
KEGG pathway rhii04380
Class: Organismal Systems > Development and regeneration

The osteoclasts, multinucleared cells originating from the hematopoietic monocyte-macrophage lineage, are responsible for bone resorption. Osteoclastogenesis is mainly regulated by signaling pathways activated by RANK and immune receptors, whose ligands are expressed on the surface of osteoblasts. Signaling from RANK changes gene expression patterns through transcription factors like NFATc1 and characterizes the active osteoclast.
